Gut microbiome atlas model msp_0690: Citrate cycle (TCA cycle)
Organism: unclassified Faecalibacterium (metagenomic species pangenome msp_0690)
8 reactions.
The model file names no subsystems; reactions are grouped by the subsystem or pathway that their identifiers have in BiGG, VMH, KEGG or MetaCyc, so a group may be only a fragment of its pathway.

- H+ + Oxalosuccinate => CO2 + 2-Oxoglutarate in the cytosol. Oxalosuccinate:NADP+ oxidoreductase (decarboxylating) (EC 1.1.1.42), no gene assigned.
- CoA + 2-Oxoglutarate + 2 Oxidizedferredoxin => CO2 + 2 H+ + Succinyl-CoA + 2 Reducedferredoxin in the cytosol. 2-oxoglutarate:ferredoxin oxidoreductase (decarboxylating) (EC 1.2.7.3), no gene assigned.
- H2O + Acetyl-CoA + Oxaloacetate => CoA + H+ + Citrate in the cytosol. Citrate oxaloacetate-lyase ((pro-3S)-CH2COO- -> acetyl-CoA) (EC 2.3.3.1, 2.3.3.3, 4.1.3.7), no gene assigned.
- Citrate <=> H2O + cis-Aconitate in the cytosol. citrate hydro-lyase (EC 4.2.1.3, 4.2.1.4), no gene assigned.
- Isocitrate <=> H2O + cis-Aconitate in the cytosol. isocitrate hydro-lyase (EC 4.2.1.3), no gene assigned.
- L-Malate <=> H2O + Fumarate in the cytosol. (S)-Malate hydro-lyase (EC 4.2.1.2), no gene assigned.
- Succinate + Q <=> Fumarate + QH2 in the cytosol. Succinate:ubiquinone oxidoreductase (EC 1.3.5.1), no gene assigned.
- NADPH + H+ + Oxalosuccinate => NADP + Isocitrate in the cytosol. Isocitrate:NADP+ oxidoreductase (decarboxylating) (EC 1.1.1.42), no gene assigned.